Carbohydrate-active enzymes of one genome, by CAZy family (locus or protein name [GenBank protein]).
Glycoside Hydrolases (GH) in 11 proteins; GlycosylTransferases (GT) in 50 proteins; Carbohydrate Esterases (CE) in 1 proteins; Carbohydrate-Binding Modules (CBM) in 6 proteins

GH3 (1): M0M86_07165 [UZN20848.1]
GH5 (1): M0M86_01120 [UZN18507.1]
GH13 (1): M0M86_11960 [UZN19104.1]
GH18 (3): M0M86_09690 [UZN18729.1]; M0M86_02120 [UZN20040.1]; M0M86_12955 [UZN21295.1]
GH23 (2): M0M86_13320 [UZN19323.1]; M0M86_01275 [UZN18534.1]
GH36 (1): M0M86_05505 [UZN20591.1]
GH171 (2): M0M86_08180 [UZN21010.1]; M0M86_12975 [UZN19270.1]
GT2 (19): M0M86_05415 [UZN20575.1]; M0M86_07680 [UZN20926.1]; M0M86_07550 [UZN20905.1]; M0M86_08375 [UZN21045.1]; M0M86_07725 [UZN20935.1]; M0M86_07335 [UZN21229.1]; M0M86_10410 [UZN18857.1]; M0M86_13930 [UZN21308.1]; M0M86_07690 [UZN20928.1]; M0M86_07685 [UZN20927.1]; M0M86_13940 [UZN19429.1]; M0M86_06340 [UZN20718.1]; M0M86_05230 [UZN20548.1]; M0M86_05185 [UZN20539.1]; M0M86_07715 [UZN20933.1]; M0M86_15280 [UZN19649.1]; M0M86_11730 [UZN19073.1]; M0M86_07720 [UZN20934.1]; M0M86_10295 [UZN21256.1]
GT4 (11): M0M86_00845 [UZN18460.1]; M0M86_15425 [UZN19672.1]; M0M86_07570 [UZN20909.1]; M0M86_09225 [UZN21182.1]; M0M86_07605 [UZN20916.1]; M0M86_08730 [UZN21110.1]; M0M86_16315 [UZN19815.1]; M0M86_16325 [UZN19817.1]; M0M86_02050 [UZN20029.1]; M0M86_04020 [UZN20355.1]; M0M86_16320 [UZN19816.1]
GT9 (2): M0M86_08740 [UZN21112.1]; M0M86_11670 [UZN19062.1]
GT19 (1): M0M86_05520 (LpxB) [UZN20594.1]
GT26 (1): M0M86_10315 [UZN18840.1]
GT28 (1): M0M86_14720 [UZN19559.1]
GT30 (1): M0M86_11900 [UZN19096.1]
GT51 (6): M0M86_15695 [UZN19718.1]; M0M86_09440 (PbpC) [UZN18688.1]; M0M86_03460 [UZN20262.1]; M0M86_15915 [UZN19750.1]; M0M86_03755 [UZN20311.1]; M0M86_12235 [UZN19152.1]
GT89 (2): M0M86_10350 [UZN18846.1]; M0M86_14740 [UZN19562.1]
GT119 (2): M0M86_11365 (RodA) [UZN19015.1]; M0M86_14715 [UZN19558.1]
GTnc (4): M0M86_07440 (fragment) [UZN20890.1]; M0M86_07665 [UZN20923.1]; M0M86_00850 [UZN18461.1]; M0M86_07445 (fragment) [UZN20891.1]
CE11 (1): M0M86_09255 (LpxC) [UZN21187.1]
CBM50 (4): M0M86_02620 [UZN20127.1]; M0M86_09795 [UZN18748.1]; M0M86_12880 [UZN19259.1]; M0M86_15185 [UZN19636.1]
CBM50+CBM50 (1): M0M86_15685 [UZN19716.1]
CBMnc (1): M0M86_10145 [UZN18813.1]

The entry described above is Leptospira borgpetersenii DCP-041.